Sec pathway in Candidatus Protofrankia datiscae Dg1

Genome GCF_000177615.2 (Actinomycetota); 6 of 9 orthologous groups present.

- SecA, Preprotein translocase subunit SecA (COG0653): FSYMDG_RS05410 (WP_013872586.1, 986 aa)
- SecE, Preprotein translocase subunit SecE (COG0690): FSYMDG_RS19585 (WP_013875128.1, 82 aa)
- SecY, Preprotein translocase subunit SecY (COG0201): FSYMDG_RS19405 (WP_013875092.1, 430 aa)
- Srp, Signal recognition particle GTPase Srp/Ffh (COG0541): FSYMDG_RS18130 (WP_013874836.1, 530 aa)
- FtsY, Signal recognition particle GTPase FtsY (COG0552): FSYMDG_RS18135 (WP_013874837.1, 413 aa)
- YidC, Membrane protein insertase Oxa1/YidC/SpoIIIJ (COG0706): FSYMDG_RS00015 (WP_013871593.1, 451 aa)
Not found in this genome: SecB (COG1952), SecG (COG1314), Oxa1 (COG1422)
